Organism: Sequoiadendron giganteum
Source: MapMan bin assignment (PLAZA 5.0)

Genes assigned to this bin (1):
- SEGI_24105

MapMan bin: Lipid metabolism > glycerolipid biosynthesis > phosphatidylethanolamine > CDP-ethanolamine pathway > serine decarboxylase
Identifier: 5.2.4.1.1
Parent bin: Lipid metabolism > glycerolipid biosynthesis > phosphatidylethanolamine > CDP-ethanolamine pathway
